One subsystem of fwgem Scytosiphon promiscuus MALE, a genome-scale metabolic model of Scytosiphon promiscuus: 3 reactions and 16 genes.

1. RXN66-1
   ethanol + hydrogen peroxide → 2 H2O + acetaldehyde  (cytosol)
   Genes: (S_promiscuus_M_contig23_6760_1 and S_promiscuus_M_contig23_6756_1 and S_promiscuus_M_contig23_6758_1 and S_promiscuus_M_contig23_6757_1) or (S_promiscuus_M_contig16_3571_1) or (S_promiscuus_M_contig27_7937_1 and S_promiscuus_M_contig27_7938_1) or (S_promiscuus_M_contig53_15366_1)

2. Acetaldehyde:NAD+ oxidoreductase
   acetaldehyde + H2O + NAD+ → acetate + NADH + 2 H+  (cytosol)
   Genes: (S_promiscuus_M_contig10_905_1) or (S_promiscuus_M_contig16_3464_1) or (S_promiscuus_M_contig40_12833_1) or (S_promiscuus_M_contig45_13699_1) or (S_promiscuus_M_contig52_15293_1) or (S_promiscuus_M_contig42_13169_1) or (S_promiscuus_M_contig45_13699_1 and S_promiscuus_M_contig16_3464_1)

3. acetate-CoA ligase
   coenzyme A + acetate + ATP ⇌ acetyl-CoA + diphosphate + AMP  (cytosol)
   Genes: (S_promiscuus_M_contig19_4671_1) or (S_promiscuus_M_contig36_11126_1)

Genes: S_promiscuus_M_contig19_4671_1, S_promiscuus_M_contig36_11126_1, S_promiscuus_M_contig23_6760_1, S_promiscuus_M_contig23_6756_1, S_promiscuus_M_contig23_6758_1, S_promiscuus_M_contig23_6757_1, S_promiscuus_M_contig16_3571_1, S_promiscuus_M_contig27_7937_1, S_promiscuus_M_contig27_7938_1, S_promiscuus_M_contig53_15366_1, S_promiscuus_M_contig10_905_1, S_promiscuus_M_contig16_3464_1, S_promiscuus_M_contig40_12833_1, S_promiscuus_M_contig45_13699_1, S_promiscuus_M_contig52_15293_1, S_promiscuus_M_contig42_13169_1

Subsystem: ethanol degradation IV